Organism: Gelatoporia subvermispora B. Proteins placed by automatic annotation (unreviewed entries).

Other members. Genes: CERSUDRAFT_115162 (M2QGP2), CERSUDRAFT_110664 (M2QY99), CERSUDRAFT_132615 (M2RND8)

Pathway: protein sumoylation (protein modification) in Gelatoporia subvermispora B.
